Exchange and demand reactions in Massilia niastensis DSM 21313
Subsystem of EMBL GEMs Massilia niastensis DSM 21313, a genome-scale metabolic model of Massilia niastensis DSM 21313. It holds 262 reactions.

Boundary reactions, extracellular space, both ways: D-Glucose; H2O; 1,4-alpha-D-glucan; 2',3'-Cyclic AMP; 2',3'-Cyclic CMP; 2',3'-Cyclic GMP; 2',3'-Cyclic UMP; H+; 2-Phosphoglycolate; 3,4-Dihydroxybenzoate; 3,4-Dihydroxyphenylacetaldehyde; L-Leucine; 3'-AMP; 3'-cmp; 3'-GMP; 3 Hydroxyphenylacetic acid; 3-Hydroxypropanoate; 3-Methylbutanoic acid; L-alanine-D-glutamate-meso-2,6-diaminoheptanedioate; 3'-UMP; 4-Hydroxybenzoate; L-Alanine; Chloride; L-alanine-D-glutamate-meso-2,6-diaminoheptanedioate-D-alanine; 5-Dehydro-D-gluconate; 5-Methylthio-D-ribose; Dextrin; L-Arabinose; 4-Aminobutanoate; Acetaldehyde; Acetate; Choline; Phosphate; O-Acetyl-L-serine; Inosine; Ammonium; Adenine; Agmatine; 2-Oxoglutarate; L-Malate; D-Alanyl-D-alanine; L-Asparagine; L-Cysteine; D-Alanine; L-Glutamine; Glycine; L-Serine; L-Threonine; L-Arginine; AMP; Cys-Gly; Maltose; Amylose (n=300 repeat units, alpha-1,4-glc); N-Acetyl-D-glucosamine(anhydrous)N-Acetylmuramic acid; D Arabinose; Fe3+; L-Lysine; Ornithine; L-Aspartate; L-Phenylalanine; Arsenite; Arsenate; Potassium; L-Proline; Cellobiose; Methanol; Alpha Methyl D glucoside; Beta Methylglucoside; Butanesulfonate; Butanesulfonate; Butyrate (n-C4:0); Benzoate; Calcium; 1,5-Diaminopentane; Cellulose (n=4 repeating units); Choline sulfate; N,N'-diacetylchitobiose; Citrate; Magnesium; Mn2+; Co2+; Zinc; Succinate; Formate; Cold adapted KDO(2)-lipid (A); Oxalate; CMP; CO2; Coenzyme A; Core oligosaccharide lipid A; Coniferol; L-Carnitine; Cu2+; Cu+; O2; L-Glutamate; Cytidine; DAMP; Decanoate (n-C10:0); DCMP; DGMP; Deoxyguanosine; D-Lactate; Dimethyl sulfide; Dimethyl sulfoxide; Dopamine; Deoxyribose; DTMP; Celluose (n=500 repeating units, beta-1,4 glc); Phosphoethanolamine KDO(2)-lipid (A); D-Galacturonate; Hexadecanoate (n-C16:0); Ethanesulfonate; Ethanesulfonate; Ethanol; H2; Formaldehyde; Fe2+; Enterochelin; Fe-enterobactin; Formamide; D-Fructose; Fumarate; Sn-Glycero-3-phosphocholine; Sn-Glycero-3-phosphoethanolamine; Glycerophosphoglycerol; Sn-Glycero-3-phospho-1-inositol; Glycerophosphoserine; D-Galactose; Beta D-Galactose; L-Galactonate; D-Galactonate; D Galactarate; D-Galactarate; Galactomannan(n=4 repeat units mannose, alpha-1,4 man); Galactomannan (n=600 repeat units mannose, alpha-1,4 man); Galactomannan(n=6 repeat units mannose, alpha-1,4 man); Reduced glutathione; D-Gluconate; Glucomannan (n=4 repeat units, glc beta-1,4 man); Glucomannan (n=600 repeat units, glc beta-1,4 man); Glucomannan (n=6 repeat units, glc beta-1,4 man); D-Glucarate; D-Glucuronate; Beta-1,3/1,4-glucan (Barley, n=1500, Glc beta1->3,4 Glc); Beta-1,3/1,4-glucan (Barley, n=6, Glc beta1->3,4 Glc); Beta-1,3/1,4-glucan (Barley, n=4, Glc beta1->3,4 Glc); Glycerol 3-phosphate; Glycine betaine; Glycerol 2-phosphate.

Boundary reactions, extracellular space, both ways: (R)-Glycerate; Glycolate; Glycogen (n=1500 repeat units) (glc alpha 1,4/6 glc); Glycerol; GMP; Guanosine; Oxidized glutathione; Hydrogen peroxide; Guanine; Hydrogen sulfide; 3-hydroxycinnamic acid; Hexanesulfonate; L-Histidine; L-Homoserine; 4-Hydroxyphenylacetate; 3-(3-hydroxy-phenyl)propionate; Hypoxanthine; Hexanoate (n-C6:0); Taurine; Isobutyrate; Isocitrate; L-Idonate; L-Isoleucine; IMP; Indole; Myo-Inositol; Isethionic acid; Isethionate; KDO(2)-lipid IV(A); Alpha L Arabinan; Lactose; L-alanine-D-glutamate; L-alanine-L-glutamate; L-Cysteate; KDO(2)-lipid (A); Hepta-acylated core oligosaccharide lipid A (E. coli); Hepta-acylated KDO(2)-lipid (A); L-Lactate; Laminaribiose; D-Malate; Maltoheptaose; Melibiose; L-Methionine; Molybdate; Methanesulfonate; Nitrous oxide; Nicotinate; NMN; Nitrite; UMP; N Ribosylnicotinamide C11H15N2O5; Nitrate; Nitric oxide; (O16 antigen)x4 core oligosaccharide lipid A; Oxaloacetate; Octanoate (n-C8:0); Orotate; Phenylacetaldehyde; Phenylacetic acid; Phthiocerol dimycocerosate A (Mtb); (R)-Pantothenate; Propionate (n-C3:0); Phenylpropanoate; L-Prolinylglycine; Putrescine; P-methyltoluene; Pyridoxamine; Pyridoxine; Pyruvate; Quinate; Sulfate; L-Tryptophan; L-Tyrosine; L-Valine; Raffinose; Spermidine; Urea; D-Ribose; Salmochelin-S4-Fe-III; Salmochelin-S4; D-Sorbitol; Shikimate; Sulfite; Sulfur; Sucrose; Sulfoacetate; Sulfoacetate; D-tartrate; L-tartrate; Tetrathionate; Thymidine; Trimethylamine; Trimethylamine N-oxide; Toluene; Trehalose; Thiosulfate; Vanillin; Vanillate; Xanthine; Xanthosine 5'-phosphate; Xanthosine; Xylotriose; D-Xylose; Xylobiose.

Boundary reactions, cytosol, leaves the system: 2-Octaprenyl-6-hydroxyphenol; P-Cresol; 4-Hydroxy-benzyl alcohol; 5'-deoxyribose; Bis-molybdopterin guanine dinucleotide; Heme O; Lipoate (protein bound); Siroheme.